DNA replication in Neorickettsia risticii str. Illinois

Class: Genetic information processing. Proteins placed by automatic annotation (unreviewed entries).

Member: ribonucleoside-diphosphate reductase (EC 1.17.4.1). Genes: NRI_0390 (C6V4Q8), NRI_0495 (C6V510)
  a 2'-deoxyribonucleoside 5'-diphosphate + [thioredoxin]-disulfide + H2O = a ribonucleoside 5'-diphosphate + [thioredoxin]-dithiol [RHEA:23252]
